Gluconeogenesis in Helicobacter cholecystus

Class: Carbohydrate biosynthesis. Proteins placed by automatic annotation (unreviewed entries).

Member: pyruvate, water dikinase (EC 2.7.9.2). Genes: CQA62_05130 (A0A3D8IVW7)
  pyruvate + ATP + H2O = phosphoenolpyruvate + AMP + phosphate + 2 H(+) [RHEA:11364]
Member: triose-phosphate isomerase (EC 5.3.1.1). Genes: CQA62_01145 (A0A3D8IXP2)
  D-glyceraldehyde 3-phosphate = dihydroxyacetone phosphate [RHEA:18585]
